A KEGG organism pathway
Organism: Exaiptasia diaphana (Aiptasia) (Eukaryotes > Animals > other Eumetazoa > Cnidarians)
Genes are placed on KEGG's reference pathway by orthology. The organism may not use every step.
Only part of this genome's gene assignments is listed here.

Genes:
  110232944: translation initiation factor 2 subunit 1 [K03237]
  110248645: translation initiation factor 2 subunit 2 [K03238]
  110252366: translation initiation factor eIF-2B subunit alpha [K03239]
  110241210: translation initiation factor eIF-2B subunit epsilon [K03240]
  110247426: translation initiation factor eIF-2B subunit gamma [K03241]
  110234628: translation initiation factor 2 subunit 3 [K03242]
  110234349: translation initiation factor eIF-2B subunit delta [K03680]
  110233790: translation initiation factor eIF-2B subunit beta [K03754]
  110231516: stress-70 protein, mitochondrial [K04043]
  110249053: 60 kDa heat shock protein, mitochondrial [K04077; EC 5.6.1.7]
  110235604: heat shock protein HSP 90-alpha [K04079]
  110239948: cyclic AMP-dependent transcription factor ATF-4 [K04374]
  110236432: serine/threonine-protein phosphatase alpha-2 isoform [K06269; EC 3.1.3.16]
  110243880: serine/threonine-protein phosphatase PP1-beta catalytic subunit [K06269; EC 3.1.3.16]
  110251691: serine/threonine-protein kinase mTOR [K07203; EC 2.7.11.1]
  110238896: regulatory associated protein of mTOR [K07204]
  110245052: putative glutathione-specific gamma-glutamylcyclotransferase 2 [K07232; EC 4.3.2.7]
  110252748: glutathione-specific gamma-glutamylcyclotransferase 1 [K07232; EC 4.3.2.7]
  110237653: target of rapamycin complex subunit LST8 [K08266]
  110243112: lon protease homolog, mitochondrial [K08675; EC 3.4.21.53]
  110235683: cyclic AMP-dependent transcription factor ATF-3 [K09032]
  110254521: cyclic AMP-dependent transcription factor ATF-3 isoform X1 [K09032]
  110254908: endoplasmic reticulum chaperone BiP [K09490; EC 5.6.1.10]
  110236556: eukaryotic translation initiation factor 2-alpha kinase 1 [K16194; EC 2.7.11.1]
  110241067: eIF-2-alpha kinase GCN2 [K16196; EC 2.7.11.1]
  110253347: DEP domain-containing mTOR-interacting protein [K20402]
  110251456: TELO2-interacting protein 1 [K20403]
  110238387: coiled-coil-helix-coiled-coil-helix domain-containing protein 2 [K22758]
  110243984: coiled-coil-helix-coiled-coil-helix domain-containing protein 2 [K22758]
  110238432: metalloendopeptidase OMA1, mitochondrial [K23010; EC 3.4.24.-]

This pathway is Integrated stress response (ISR) signaling pathway - Exaiptasia diaphana (Aiptasia).
KEGG pathway epa04156
Class: Cellular Processes > Cell growth and death
